Glycolate biosynthesis in Methylorubrum populi BJ001

Class: Organic acid metabolism. Proteins placed by automatic annotation (unreviewed entries).

Sub-pathway: glycolate from 2-phosphoglycolate
Step 1 of 1: phosphoglycolate phosphatase (EC 3.1.3.18). Genes: gph (Mpop_2252, B1Z894)
  2-phosphoglycolate + H2O = glycolate + phosphate [RHEA:14369]
